Organism: Novosphingobium piscinae. Proteins placed by automatic annotation (unreviewed entries).

Sub-pathway: (S)-malate from isocitrate
Step 2 of 2: malate synthase (EC 2.3.3.9). Genes: glcB (H7F53_13065, A0A7X1KQZ5)
  glyoxylate + acetyl-CoA + H2O = (S)-malate + CoA + H(+) [RHEA:18181]

Pathway: glyoxylate cycle (carbohydrate metabolism) in Novosphingobium piscinae.
